MapMan bin: RNA biosynthesis > transcriptional activation > MADS box transcription factor
Species: Ostreococcus lucimarinus
Database: MapMan bin assignment (Mercator4 X4, Ensembl Plants 39)
Identifier: 15.7.14
Parent bin: RNA biosynthesis > transcriptional activation

Genes assigned to this bin (1):
- OSTLU_29140 (predicted protein)
